Hyaluronan biosynthesis in Poecilia reticulata

Class: Glycan biosynthesis. Proteins placed by automatic annotation (unreviewed entries).

Member: hyaluronan synthase (EC 2.4.1.212). Genes: ENSPREG00000014148.1 (A0A3P9PG95)
  N-acetyl-beta-D-glucosaminyl-(1->4)-[hyaluronan](n) + UDP-alpha-D-glucuronate = [hyaluronan](n+1) + UDP + H(+) [RHEA:12528]
  [hyaluronan](n) + UDP-N-acetyl-alpha-D-glucosamine = N-acetyl-beta-D-glucosaminyl-(1->4)-[hyaluronan](n) + UDP + H(+) [RHEA:20465]
